Lipoprotein biosynthesis (N-acyl transfer) in Microbacterium pygmaeum

Class: Protein modification. Proteins placed by automatic annotation (unreviewed entries).

Member: apolipoprotein N-acyltransferase (EC 2.3.1.269). Genes: lnt (SAMN04489810_2648, A0A1G8B9U2)
  N-terminal S-1,2-diacyl-sn-glyceryl-L-cysteinyl-[lipoprotein] + a glycerophospholipid = N-acyl-S-1,2-diacyl-sn-glyceryl-L-cysteinyl-[lipoprotein] + a 2-acyl-sn-glycero-3-phospholipid + H(+) [RHEA:48228]
